Cellular respiration > oxidative phosphorylation > alternative NAD(P)H dehydrogenase activities > type-II NAD(P)H dehydrogenase activities
Prasinoderma coloniale, MapMan bin assignment (PLAZA 5.0)

Identifier: 2.4.2.1
Parent bin: Cellular respiration > oxidative phosphorylation > alternative NAD(P)H dehydrogenase activities
Child terms with annotated genes: Cellular respiration > oxidative phosphorylation > alternative NAD(P)H dehydrogenase activities > type-II NAD(P)H dehydrogenase activities > NAD(P)H dehydrogenase (NDA) (1); Cellular respiration > oxidative phosphorylation > alternative NAD(P)H dehydrogenase activities > type-II NAD(P)H dehydrogenase activities > NAD(P)H dehydrogenase (NDB) (1); Cellular respiration > oxidative phosphorylation > alternative NAD(P)H dehydrogenase activities > type-II NAD(P)H dehydrogenase activities > NAD(P)H dehydrogenase (NDC) (1)

Cellular respiration > oxidative phosphorylation > alternative NAD(P)H dehydrogenase activities > type-II NAD(P)H dehydrogenase activities > NAD(P)H dehydrogenase (NDA) (1):
PRCOL_00003446

Cellular respiration > oxidative phosphorylation > alternative NAD(P)H dehydrogenase activities > type-II NAD(P)H dehydrogenase activities > NAD(P)H dehydrogenase (NDB) (1):
- PRCOL_00005000

Cellular respiration > oxidative phosphorylation > alternative NAD(P)H dehydrogenase activities > type-II NAD(P)H dehydrogenase activities > NAD(P)H dehydrogenase (NDC) (1):
- PRCOL_00002259
